D-ribose degradation in Fasciola gigantica

Class: Carbohydrate metabolism. Proteins placed by automatic annotation (unreviewed entries).

Sub-pathway: D-ribose 5-phosphate from beta-D-ribopyranose
Step 2 of 2: ribokinase (EC 2.7.1.15). Genes: FGIG_08341 (A0A504YJV0)
  D-ribose + ATP = D-ribose 5-phosphate + ADP + H(+) [RHEA:13697]
